Organism: Malonomonas rubra DSM 5091. Proteins placed by automatic annotation (unreviewed entries).

Sub-pathway: glycine from L-serine
Step 1 of 1: glycine hydroxymethyltransferase (EC 2.1.2.1). Genes: glyA (SAMN02745165_00639, A0A1M6DDV1)
  (6R)-5,10-methylene-5,6,7,8-tetrahydrofolate + glycine + H2O = (6S)-5,6,7,8-tetrahydrofolate + L-serine [RHEA:15481]

Pathway: glycine biosynthesis (amino-acid biosynthesis) in Malonomonas rubra DSM 5091.
